# Gorai.003G021000 targets (part 4 of 5)

Organism: Gossypium raimondii
Source: PlantRegMap
Method: promoter scan with the factor's binding motif, no further support

Genes with the motif in their promoter, continued:
Gorai.009G018300, Gorai.009G018700, Gorai.009G019600, Gorai.009G020200, Gorai.009G021900, Gorai.009G022000, Gorai.009G022100, Gorai.009G022200, Gorai.009G022300, Gorai.009G022700, Gorai.009G023600, Gorai.009G023700, Gorai.009G024900, Gorai.009G025300, Gorai.009G025900, Gorai.009G026400, Gorai.009G026600, Gorai.009G026800, Gorai.009G027000, Gorai.009G027100, Gorai.009G028500, Gorai.009G028700, Gorai.009G029000, Gorai.009G029100, Gorai.009G030500,
Gorai.009G030900, Gorai.009G031200, Gorai.009G031300, Gorai.009G031400, Gorai.009G032100, Gorai.009G032300, Gorai.009G032600, Gorai.009G032900, Gorai.009G033200, Gorai.009G033400, Gorai.009G034300, Gorai.009G035200, Gorai.009G036000, Gorai.009G036800, Gorai.009G038000, Gorai.009G038500, Gorai.009G038600, Gorai.009G038700, Gorai.009G038900, Gorai.009G039000, Gorai.009G039200, Gorai.009G039400, Gorai.009G039500, Gorai.009G039600, Gorai.009G040000,
Gorai.009G040400, Gorai.009G040500, Gorai.009G041300, Gorai.009G041800, Gorai.009G041900, Gorai.009G043800, Gorai.009G043900, Gorai.009G044500, Gorai.009G046000, Gorai.009G046500, Gorai.009G047000, Gorai.009G047200, Gorai.009G047300, Gorai.009G047800, Gorai.009G048000, Gorai.009G048300, Gorai.009G048400, Gorai.009G048900, Gorai.009G049000, Gorai.009G049100, Gorai.009G049600, Gorai.009G049700, Gorai.009G049900, Gorai.009G050200, Gorai.009G050800,
Gorai.009G051400, Gorai.009G051800, Gorai.009G053500, Gorai.009G054200, Gorai.009G054700, Gorai.009G054800, Gorai.009G055600, Gorai.009G056600, Gorai.009G057000, Gorai.009G057400, Gorai.009G057700, Gorai.009G058400, Gorai.009G058500, Gorai.009G058600, Gorai.009G058700, Gorai.009G059000, Gorai.009G059100, Gorai.009G060000, Gorai.009G060900, Gorai.009G061300, Gorai.009G061800, Gorai.009G062100, Gorai.009G062300, Gorai.009G062500, Gorai.009G062700,
Gorai.009G063500, Gorai.009G064000, Gorai.009G064300, Gorai.009G064500, Gorai.009G065100, Gorai.009G065800, Gorai.009G065900, Gorai.009G066000, Gorai.009G066500, Gorai.009G067000, Gorai.009G067900, Gorai.009G068300, Gorai.009G068900, Gorai.009G069800, Gorai.009G070800, Gorai.009G071600, Gorai.009G072200, Gorai.009G072600, Gorai.009G072900, Gorai.009G074000, Gorai.009G074200, Gorai.009G074700, Gorai.009G074800, Gorai.009G074900, Gorai.009G075200,
Gorai.009G075700, Gorai.009G075900, Gorai.009G076100, Gorai.009G076200, Gorai.009G076400, Gorai.009G076900, Gorai.009G077400, Gorai.009G078600, Gorai.009G079100, Gorai.009G080600, Gorai.009G080700, Gorai.009G081100, Gorai.009G083500, Gorai.009G085000, Gorai.009G085200, Gorai.009G085700, Gorai.009G087000, Gorai.009G087400, Gorai.009G087800, Gorai.009G087900, Gorai.009G088300, Gorai.009G088400, Gorai.009G088600, Gorai.009G088800, Gorai.009G089000,
Gorai.009G090000, Gorai.009G090100, Gorai.009G090500, Gorai.009G090700, Gorai.009G091300, Gorai.009G091700, Gorai.009G092500, Gorai.009G092700, Gorai.009G092800, Gorai.009G092900, Gorai.009G093100, Gorai.009G093500, Gorai.009G093700, Gorai.009G094800, Gorai.009G095400, Gorai.009G095700, Gorai.009G096200, Gorai.009G096300, Gorai.009G096500, Gorai.009G097100, Gorai.009G097500, Gorai.009G099300, Gorai.009G099400, Gorai.009G099600, Gorai.009G099700,
Gorai.009G100100, Gorai.009G100400, Gorai.009G100700, Gorai.009G101300, Gorai.009G102200, Gorai.009G102700, Gorai.009G103300, Gorai.009G103400, Gorai.009G103600, Gorai.009G104400, Gorai.009G104600, Gorai.009G105000, Gorai.009G105100, Gorai.009G105400, Gorai.009G106200, Gorai.009G107100, Gorai.009G107300, Gorai.009G107400, Gorai.009G107500, Gorai.009G107900, Gorai.009G109400, Gorai.009G109900, Gorai.009G110100, Gorai.009G110500, Gorai.009G110600,
Gorai.009G111400, Gorai.009G113200, Gorai.009G113500, Gorai.009G113600, Gorai.009G114200, Gorai.009G114600, Gorai.009G114700, Gorai.009G116100, Gorai.009G116600, Gorai.009G116700, Gorai.009G116800, Gorai.009G117700, Gorai.009G118400, Gorai.009G118700, Gorai.009G119200, Gorai.009G119700, Gorai.009G120100, Gorai.009G120500, Gorai.009G122500, Gorai.009G122700, Gorai.009G123100, Gorai.009G123300, Gorai.009G123800, Gorai.009G124400, Gorai.009G124600,
Gorai.009G124700, Gorai.009G125100, Gorai.009G125600, Gorai.009G125900, Gorai.009G126200, Gorai.009G127300, Gorai.009G127400, Gorai.009G127500, Gorai.009G128000, Gorai.009G129400, Gorai.009G129900, Gorai.009G130200, Gorai.009G130400, Gorai.009G131400, Gorai.009G131800, Gorai.009G132200, Gorai.009G133700, Gorai.009G134300, Gorai.009G134500, Gorai.009G135100, Gorai.009G135200, Gorai.009G135300, Gorai.009G136100, Gorai.009G137000, Gorai.009G137200,
Gorai.009G137500, Gorai.009G137700, Gorai.009G139700, Gorai.009G139900, Gorai.009G140300, Gorai.009G141100, Gorai.009G141200, Gorai.009G141500, Gorai.009G141600, Gorai.009G141800, Gorai.009G142200, Gorai.009G142300, Gorai.009G142500, Gorai.009G142600, Gorai.009G143100, Gorai.009G143300, Gorai.009G143700, Gorai.009G143800, Gorai.009G144300, Gorai.009G145000, Gorai.009G145300, Gorai.009G145500, Gorai.009G145900, Gorai.009G146600, Gorai.009G146700,
Gorai.009G146800, Gorai.009G146900, Gorai.009G147000, Gorai.009G147100, Gorai.009G147400, Gorai.009G147700, Gorai.009G147900, Gorai.009G148000, Gorai.009G148100, Gorai.009G148600, Gorai.009G149200, Gorai.009G149500, Gorai.009G149600, Gorai.009G149900, Gorai.009G150300, Gorai.009G150800, Gorai.009G151700, Gorai.009G152100, Gorai.009G152500, Gorai.009G152900, Gorai.009G153000, Gorai.009G154100, Gorai.009G154300, Gorai.009G154700, Gorai.009G155300,
Gorai.009G155400, Gorai.009G155600, Gorai.009G155800, Gorai.009G156700, Gorai.009G157300, Gorai.009G157400, Gorai.009G158100, Gorai.009G158500, Gorai.009G159200, Gorai.009G159700, Gorai.009G160000, Gorai.009G160100, Gorai.009G160400, Gorai.009G161000, Gorai.009G161200, Gorai.009G161500, Gorai.009G161600, Gorai.009G161800, Gorai.009G161900, Gorai.009G162100, Gorai.009G162500, Gorai.009G162800, Gorai.009G162900, Gorai.009G163100, Gorai.009G163400,
Gorai.009G165600, Gorai.009G165800, Gorai.009G166100, Gorai.009G166900, Gorai.009G168100, Gorai.009G168700, Gorai.009G168800, Gorai.009G169100, Gorai.009G169700, Gorai.009G170000, Gorai.009G170700, Gorai.009G171000, Gorai.009G171500, Gorai.009G172000, Gorai.009G172200, Gorai.009G172600, Gorai.009G172800, Gorai.009G173000, Gorai.009G173100, Gorai.009G173500, Gorai.009G174200, Gorai.009G174600, Gorai.009G174900, Gorai.009G176600, Gorai.009G176800,
Gorai.009G177100, Gorai.009G177600, Gorai.009G177900, Gorai.009G178500, Gorai.009G178600, Gorai.009G178800, Gorai.009G179200, Gorai.009G179500, Gorai.009G179600, Gorai.009G179700, Gorai.009G179900, Gorai.009G180300, Gorai.009G183100, Gorai.009G183400, Gorai.009G183500, Gorai.009G183600, Gorai.009G183700, Gorai.009G184200, Gorai.009G184600, Gorai.009G184900, Gorai.009G185300, Gorai.009G185700, Gorai.009G186700, Gorai.009G186900, Gorai.009G187100,
Gorai.009G187200, Gorai.009G187300, Gorai.009G187700, Gorai.009G188700, Gorai.009G188800, Gorai.009G189000, Gorai.009G189500, Gorai.009G189700, Gorai.009G190400, Gorai.009G191500, Gorai.009G191600, Gorai.009G191900, Gorai.009G192300, Gorai.009G192600, Gorai.009G192900, Gorai.009G193200, Gorai.009G193300, Gorai.009G194800, Gorai.009G196300, Gorai.009G196800, Gorai.009G197300, Gorai.009G197500, Gorai.009G198000, Gorai.009G199000, Gorai.009G199100,
Gorai.009G199300, Gorai.009G199700, Gorai.009G200700, Gorai.009G201100, Gorai.009G201600, Gorai.009G202600, Gorai.009G202800, Gorai.009G203300, Gorai.009G203800, Gorai.009G204000, Gorai.009G204400, Gorai.009G204600, Gorai.009G205100, Gorai.009G205200, Gorai.009G206000, Gorai.009G206400, Gorai.009G206700, Gorai.009G207800, Gorai.009G208600, Gorai.009G208800, Gorai.009G209000, Gorai.009G209100, Gorai.009G210700, Gorai.009G211100, Gorai.009G211300,
Gorai.009G211500, Gorai.009G212200, Gorai.009G212300, Gorai.009G212600, Gorai.009G212800, Gorai.009G212900, Gorai.009G213200, Gorai.009G213300, Gorai.009G213500, Gorai.009G213900, Gorai.009G214400, Gorai.009G214800, Gorai.009G215500, Gorai.009G215800, Gorai.009G216300, Gorai.009G216700, Gorai.009G217100, Gorai.009G217500, Gorai.009G218200, Gorai.009G218400, Gorai.009G218600, Gorai.009G218700, Gorai.009G218800, Gorai.009G218900, Gorai.009G219400,
Gorai.009G219700, Gorai.009G220100, Gorai.009G221400, Gorai.009G221800, Gorai.009G222300, Gorai.009G222400, Gorai.009G223100, Gorai.009G223600, Gorai.009G224300, Gorai.009G224600, Gorai.009G225100, Gorai.009G225200, Gorai.009G225300, Gorai.009G225400, Gorai.009G225600, Gorai.009G225800, Gorai.009G226000, Gorai.009G226300, Gorai.009G226900, Gorai.009G227300, Gorai.009G227400, Gorai.009G227700, Gorai.009G228000, Gorai.009G228700, Gorai.009G229300,
Gorai.009G230000, Gorai.009G230700, Gorai.009G231200, Gorai.009G231300, Gorai.009G231600, Gorai.009G231800, Gorai.009G232200, Gorai.009G232600, Gorai.009G233100, Gorai.009G233400, Gorai.009G234900, Gorai.009G235400, Gorai.009G235600, Gorai.009G235800, Gorai.009G236100, Gorai.009G236400, Gorai.009G236800, Gorai.009G237200, Gorai.009G237600, Gorai.009G238100, Gorai.009G238300, Gorai.009G238400, Gorai.009G238600, Gorai.009G239200, Gorai.009G240400,
Gorai.009G240800, Gorai.009G240900, Gorai.009G241400, Gorai.009G241500, Gorai.009G241900, Gorai.009G242300, Gorai.009G242500, Gorai.009G242800, Gorai.009G243400, Gorai.009G243500, Gorai.009G243800, Gorai.009G243900, Gorai.009G244300, Gorai.009G244500, Gorai.009G244900, Gorai.009G245000, Gorai.009G245200, Gorai.009G245400, Gorai.009G245900, Gorai.009G246300, Gorai.009G246400, Gorai.009G246800, Gorai.009G247600, Gorai.009G247700, Gorai.009G248200,
Gorai.009G249100, Gorai.009G249600, Gorai.009G249700, Gorai.009G250500, Gorai.009G250700, Gorai.009G250900, Gorai.009G251600, Gorai.009G253000, Gorai.009G253800, Gorai.009G254000, Gorai.009G254800, Gorai.009G256000, Gorai.009G257800, Gorai.009G258000, Gorai.009G258100, Gorai.009G258600, Gorai.009G259100, Gorai.009G259200, Gorai.009G259900, Gorai.009G260500, Gorai.009G260800, Gorai.009G262100, Gorai.009G263200, Gorai.009G264900, Gorai.009G265300,
Gorai.009G266000, Gorai.009G266200, Gorai.009G267700, Gorai.009G268000, Gorai.009G268100, Gorai.009G269200, Gorai.009G269400, Gorai.009G269500, Gorai.009G269600, Gorai.009G272600, Gorai.009G272900, Gorai.009G273300, Gorai.009G273500, Gorai.009G274100, Gorai.009G274400, Gorai.009G274700, Gorai.009G274800, Gorai.009G275100, Gorai.009G275500, Gorai.009G275600, Gorai.009G275900, Gorai.009G276600, Gorai.009G277200, Gorai.009G277400, Gorai.009G278300,
Gorai.009G278900, Gorai.009G279000, Gorai.009G279400, Gorai.009G279600, Gorai.009G279700, Gorai.009G280500, Gorai.009G281400, Gorai.009G281800, Gorai.009G281900, Gorai.009G282300, Gorai.009G282600, Gorai.009G283300, Gorai.009G283800, Gorai.009G285100, Gorai.009G285200, Gorai.009G285400, Gorai.009G286100, Gorai.009G287200, Gorai.009G288200, Gorai.009G288400, Gorai.009G288700, Gorai.009G288900, Gorai.009G289200, Gorai.009G289400, Gorai.009G290000,
Gorai.009G290600, Gorai.009G292000, Gorai.009G292600, Gorai.009G293600, Gorai.009G293700, Gorai.009G294600, Gorai.009G295800, Gorai.009G295900, Gorai.009G297500, Gorai.009G297600, Gorai.009G298600, Gorai.009G298700, Gorai.009G301100, Gorai.009G301400, Gorai.009G301600, Gorai.009G301900, Gorai.009G302300, Gorai.009G303000, Gorai.009G303400, Gorai.009G303500, Gorai.009G303600, Gorai.009G303700, Gorai.009G304200, Gorai.009G304500, Gorai.009G304600,
Gorai.009G304700, Gorai.009G304800, Gorai.009G305100, Gorai.009G306700, Gorai.009G306900, Gorai.009G307200, Gorai.009G307600, Gorai.009G308200, Gorai.009G309000, Gorai.009G309900, Gorai.009G310200, Gorai.009G310800, Gorai.009G311900, Gorai.009G312200, Gorai.009G313700, Gorai.009G314000, Gorai.009G315200, Gorai.009G316100, Gorai.009G316300, Gorai.009G316400, Gorai.009G317100, Gorai.009G317900, Gorai.009G318300, Gorai.009G319300, Gorai.009G319700,
Gorai.009G320000, Gorai.009G323400, Gorai.009G323600, Gorai.009G324300, Gorai.009G324400, Gorai.009G324600, Gorai.009G325500, Gorai.009G325600, Gorai.009G325900, Gorai.009G326300, Gorai.009G326400, Gorai.009G327500, Gorai.009G327900, Gorai.009G328600, Gorai.009G328800, Gorai.009G328900, Gorai.009G329000, Gorai.009G330500, Gorai.009G331000, Gorai.009G331500, Gorai.009G332000, Gorai.009G332100, Gorai.009G332200, Gorai.009G332600, Gorai.009G333200,
Gorai.009G334100, Gorai.009G334400, Gorai.009G336000, Gorai.009G336300, Gorai.009G337100, Gorai.009G337600, Gorai.009G337900, Gorai.009G338800, Gorai.009G338900, Gorai.009G339500, Gorai.009G340600, Gorai.009G340900, Gorai.009G341000, Gorai.009G341200, Gorai.009G341300, Gorai.009G342400, Gorai.009G342900, Gorai.009G343400, Gorai.009G343500, Gorai.009G343600, Gorai.009G344500, Gorai.009G344600, Gorai.009G344800, Gorai.009G345200, Gorai.009G345800,
Gorai.009G346000, Gorai.009G348200, Gorai.009G348900, Gorai.009G350000, Gorai.009G350400, Gorai.009G351100, Gorai.009G351600, Gorai.009G351900, Gorai.009G352700, Gorai.009G353000, Gorai.009G353100, Gorai.009G353400, Gorai.009G354000, Gorai.009G354700, Gorai.009G355300, Gorai.009G355600, Gorai.009G356200, Gorai.009G357800, Gorai.009G357900, Gorai.009G358300, Gorai.009G359500, Gorai.009G359600, Gorai.009G360900, Gorai.009G362200, Gorai.009G362800,
Gorai.009G363000, Gorai.009G363300, Gorai.009G364900, Gorai.009G365200, Gorai.009G365500, Gorai.009G365600, Gorai.009G365800, Gorai.009G365900, Gorai.009G366000, Gorai.009G366100, Gorai.009G366600, Gorai.009G366900, Gorai.009G367100, Gorai.009G367600, Gorai.009G367900, Gorai.009G368800, Gorai.009G369800, Gorai.009G370200, Gorai.009G370400, Gorai.009G370700, Gorai.009G370900, Gorai.009G371100, Gorai.009G371200, Gorai.009G371600, Gorai.009G371700,
Gorai.009G371900, Gorai.009G372100, Gorai.009G372900, Gorai.009G373200, Gorai.009G373700, Gorai.009G374000, Gorai.009G375900, Gorai.009G376000, Gorai.009G376100, Gorai.009G376300, Gorai.009G376900, Gorai.009G377900, Gorai.009G378800, Gorai.009G379100, Gorai.009G379300, Gorai.009G379700, Gorai.009G380600, Gorai.009G381600, Gorai.009G381900, Gorai.009G387100, Gorai.009G387500, Gorai.009G387600, Gorai.009G389900, Gorai.009G390100, Gorai.009G390600,
Gorai.009G391200, Gorai.009G391400, Gorai.009G391500, Gorai.009G391900, Gorai.009G392300, Gorai.009G392800, Gorai.009G393400, Gorai.009G393500, Gorai.009G393800, Gorai.009G394700, Gorai.009G394800, Gorai.009G396300, Gorai.009G396900, Gorai.009G397000, Gorai.009G397200, Gorai.009G397300, Gorai.009G397600, Gorai.009G398300, Gorai.009G398500, Gorai.009G399000, Gorai.009G400000, Gorai.009G400700, Gorai.009G401900, Gorai.009G402200, Gorai.009G402400,
Gorai.009G402800, Gorai.009G403000, Gorai.009G403100, Gorai.009G403200, Gorai.009G403500, Gorai.009G403900, Gorai.009G404100, Gorai.009G404300, Gorai.009G404700, Gorai.009G405100, Gorai.009G406300, Gorai.009G406800, Gorai.009G407400, Gorai.009G407500, Gorai.009G407900, Gorai.009G408100, Gorai.009G408400, Gorai.009G408500, Gorai.009G408700, Gorai.009G409300, Gorai.009G409800, Gorai.009G410000, Gorai.009G411400, Gorai.009G412500, Gorai.009G412800,
Gorai.009G413900, Gorai.009G414200, Gorai.009G416400, Gorai.009G418100, Gorai.009G418300, Gorai.009G418600, Gorai.009G418700, Gorai.009G419200, Gorai.009G420400, Gorai.009G421600, Gorai.009G422100, Gorai.009G422200, Gorai.009G422500, Gorai.009G423700, Gorai.009G424000, Gorai.009G424300, Gorai.009G426400, Gorai.009G427400, Gorai.009G428200, Gorai.009G428500, Gorai.009G429000, Gorai.009G430900, Gorai.009G431200, Gorai.009G432000, Gorai.009G432300,
Gorai.009G433600, Gorai.009G434500, Gorai.009G435800, Gorai.009G436600, Gorai.009G436900, Gorai.009G438300, Gorai.009G439500, Gorai.009G439800, Gorai.009G440400, Gorai.009G440700, Gorai.009G441100, Gorai.009G441600, Gorai.009G442200, Gorai.009G442900, Gorai.009G443000, Gorai.009G443200, Gorai.009G443300, Gorai.009G443600, Gorai.009G444600, Gorai.009G444700, Gorai.009G445900, Gorai.009G446200, Gorai.009G446500, Gorai.009G447600, Gorai.009G448200,
Gorai.009G449200, Gorai.009G449500, Gorai.009G449600, Gorai.009G450300, Gorai.009G451500, Gorai.009G452400, Gorai.009G453400, Gorai.009G454000, Gorai.009G455600, Gorai.009G456400, Gorai.010G000100, Gorai.010G000200, Gorai.010G000800, Gorai.010G001900, Gorai.010G002300, Gorai.010G004000, Gorai.010G004100, Gorai.010G004700, Gorai.010G005100, Gorai.010G005400, Gorai.010G005800, Gorai.010G006200, Gorai.010G006800, Gorai.010G007000, Gorai.010G008700,
Gorai.010G008900, Gorai.010G009300, Gorai.010G009400, Gorai.010G009500, Gorai.010G009600, Gorai.010G011000, Gorai.010G011300, Gorai.010G011400, Gorai.010G012600, Gorai.010G015000, Gorai.010G015500, Gorai.010G015700, Gorai.010G016200, Gorai.010G017300, Gorai.010G018200, Gorai.010G019000, Gorai.010G019100, Gorai.010G019800, Gorai.010G020600, Gorai.010G020900, Gorai.010G021000, Gorai.010G021100, Gorai.010G021500, Gorai.010G021900, Gorai.010G022000,
Gorai.010G022200, Gorai.010G022700, Gorai.010G024300, Gorai.010G026400, Gorai.010G026500, Gorai.010G027000, Gorai.010G027200, Gorai.010G028500, Gorai.010G029400, Gorai.010G030100, Gorai.010G030200, Gorai.010G030600, Gorai.010G030800, Gorai.010G030900, Gorai.010G031000, Gorai.010G032100, Gorai.010G032600, Gorai.010G032900, Gorai.010G033100, Gorai.010G033200, Gorai.010G033900, Gorai.010G034500, Gorai.010G034800, Gorai.010G035800, Gorai.010G035900,
Gorai.010G036400, Gorai.010G037000, Gorai.010G037100, Gorai.010G037400, Gorai.010G038000, Gorai.010G038500, Gorai.010G038600, Gorai.010G039000, Gorai.010G039200, Gorai.010G039700, Gorai.010G040000, Gorai.010G040500, Gorai.010G041200, Gorai.010G042000, Gorai.010G042200, Gorai.010G042400, Gorai.010G042500, Gorai.010G042900, Gorai.010G043600, Gorai.010G044200, Gorai.010G044800, Gorai.010G045400, Gorai.010G045700, Gorai.010G046400, Gorai.010G047400,
Gorai.010G047900, Gorai.010G048200, Gorai.010G048700, Gorai.010G048900, Gorai.010G049400, Gorai.010G049500, Gorai.010G049700, Gorai.010G049800, Gorai.010G050200, Gorai.010G050400, Gorai.010G050800, Gorai.010G051100, Gorai.010G051300, Gorai.010G051800, Gorai.010G053000, Gorai.010G053300, Gorai.010G053600, Gorai.010G054100, Gorai.010G054600, Gorai.010G054900, Gorai.010G055300, Gorai.010G055500, Gorai.010G056000, Gorai.010G056500, Gorai.010G056600,
Gorai.010G056800, Gorai.010G057200, Gorai.010G057800, Gorai.010G059900, Gorai.010G060000, Gorai.010G060400, Gorai.010G060500, Gorai.010G061900, Gorai.010G062200, Gorai.010G063100, Gorai.010G063300, Gorai.010G064400, Gorai.010G065400, Gorai.010G065500, Gorai.010G068800, Gorai.010G070200, Gorai.010G070900, Gorai.010G071900, Gorai.010G072200, Gorai.010G072600, Gorai.010G072700, Gorai.010G072800, Gorai.010G073100, Gorai.010G073400, Gorai.010G073600,
Gorai.010G074300, Gorai.010G075600, Gorai.010G075900, Gorai.010G076600, Gorai.010G076900, Gorai.010G077100, Gorai.010G077200, Gorai.010G077400, Gorai.010G077700, Gorai.010G077800, Gorai.010G078200, Gorai.010G078400, Gorai.010G078500, Gorai.010G078600, Gorai.010G078900, Gorai.010G079400, Gorai.010G079600, Gorai.010G079800, Gorai.010G080000, Gorai.010G080500, Gorai.010G080700, Gorai.010G080900, Gorai.010G081600, Gorai.010G082300, Gorai.010G082400,
Gorai.010G082600, Gorai.010G082700, Gorai.010G082800, Gorai.010G082900, Gorai.010G083400, Gorai.010G083900, Gorai.010G085300, Gorai.010G086100, Gorai.010G086200, Gorai.010G086300, Gorai.010G086600, Gorai.010G086900, Gorai.010G087200, Gorai.010G089200, Gorai.010G089600, Gorai.010G089700, Gorai.010G090500, Gorai.010G090600, Gorai.010G090700, Gorai.010G092300, Gorai.010G092500, Gorai.010G092800, Gorai.010G092900, Gorai.010G093000, Gorai.010G093300,
Gorai.010G094000, Gorai.010G094900, Gorai.010G096800, Gorai.010G096900, Gorai.010G097300, Gorai.010G097500, Gorai.010G097600, Gorai.010G098200, Gorai.010G098300, Gorai.010G098400, Gorai.010G100000, Gorai.010G101100, Gorai.010G101600, Gorai.010G101700, Gorai.010G101800, Gorai.010G102300, Gorai.010G102700, Gorai.010G103000, Gorai.010G103700, Gorai.010G104300, Gorai.010G104900, Gorai.010G105000, Gorai.010G105200, Gorai.010G105500, Gorai.010G105700,
Gorai.010G105900, Gorai.010G106600, Gorai.010G108300, Gorai.010G108800, Gorai.010G109900, Gorai.010G110000, Gorai.010G110700, Gorai.010G111600, Gorai.010G112800, Gorai.010G113600, Gorai.010G113900, Gorai.010G114500, Gorai.010G114800, Gorai.010G114900, Gorai.010G115500, Gorai.010G115600, Gorai.010G116800, Gorai.010G117000, Gorai.010G117200, Gorai.010G117600, Gorai.010G118000, Gorai.010G119200, Gorai.010G120400, Gorai.010G120600, Gorai.010G120800,
Gorai.010G122200, Gorai.010G122300, Gorai.010G122800, Gorai.010G123300, Gorai.010G123400, Gorai.010G123500, Gorai.010G123900, Gorai.010G125900, Gorai.010G126200, Gorai.010G127100, Gorai.010G127200, Gorai.010G128100, Gorai.010G128200, Gorai.010G128900, Gorai.010G129000, Gorai.010G130300, Gorai.010G130800, Gorai.010G131000, Gorai.010G131900, Gorai.010G132000, Gorai.010G132100, Gorai.010G132200, Gorai.010G132400, Gorai.010G132500, Gorai.010G132700,
Gorai.010G132900, Gorai.010G133100, Gorai.010G133200, Gorai.010G133300, Gorai.010G134400, Gorai.010G134900, Gorai.010G135800, Gorai.010G136300, Gorai.010G136700, Gorai.010G137500, Gorai.010G138000, Gorai.010G138100, Gorai.010G138300, Gorai.010G138500, Gorai.010G140300, Gorai.010G140600, Gorai.010G140900, Gorai.010G141200, Gorai.010G141300, Gorai.010G142200, Gorai.010G143700, Gorai.010G146800, Gorai.010G147000, Gorai.010G147300, Gorai.010G147600,
Gorai.010G148000, Gorai.010G148100, Gorai.010G148600, Gorai.010G148800, Gorai.010G151100, Gorai.010G151400, Gorai.010G151500, Gorai.010G151600, Gorai.010G152100, Gorai.010G153100, Gorai.010G154300, Gorai.010G155700, Gorai.010G156000, Gorai.010G157200, Gorai.010G158100, Gorai.010G158300, Gorai.010G158500, Gorai.010G159400, Gorai.010G160100, Gorai.010G160600, Gorai.010G161500, Gorai.010G161700, Gorai.010G162200, Gorai.010G162400, Gorai.010G163600,
Gorai.010G165300, Gorai.010G166000, Gorai.010G166300, Gorai.010G166800, Gorai.010G167200, Gorai.010G167800, Gorai.010G168300, Gorai.010G169200, Gorai.010G169300, Gorai.010G169500, Gorai.010G170300, Gorai.010G171300, Gorai.010G171500, Gorai.010G171600, Gorai.010G172200, Gorai.010G172400, Gorai.010G172500, Gorai.010G173100, Gorai.010G174000, Gorai.010G174400, Gorai.010G174900, Gorai.010G175100, Gorai.010G175700, Gorai.010G177300, Gorai.010G177800,
Gorai.010G177900, Gorai.010G178200, Gorai.010G178800, Gorai.010G179700, Gorai.010G180300, Gorai.010G180400, Gorai.010G180500, Gorai.010G180900, Gorai.010G181100, Gorai.010G181200, Gorai.010G182000, Gorai.010G182100, Gorai.010G182500, Gorai.010G183000, Gorai.010G183700, Gorai.010G183800, Gorai.010G184600, Gorai.010G186700, Gorai.010G187400, Gorai.010G188200, Gorai.010G188400, Gorai.010G188500, Gorai.010G188600, Gorai.010G188700, Gorai.010G188900,
Gorai.010G189100, Gorai.010G189500, Gorai.010G189600, Gorai.010G189900, Gorai.010G190200, Gorai.010G190500, Gorai.010G190800, Gorai.010G190900, Gorai.010G191500, Gorai.010G192000, Gorai.010G192200, Gorai.010G193800, Gorai.010G194400, Gorai.010G194600, Gorai.010G195000, Gorai.010G198000, Gorai.010G199400, Gorai.010G199600, Gorai.010G201000, Gorai.010G201800, Gorai.010G201900, Gorai.010G202100, Gorai.010G202600, Gorai.010G202900, Gorai.010G204100,
Gorai.010G205700, Gorai.010G206100, Gorai.010G206500, Gorai.010G207500, Gorai.010G208100, Gorai.010G209000, Gorai.010G209100, Gorai.010G209800, Gorai.010G210500, Gorai.010G210600, Gorai.010G210800, Gorai.010G211800, Gorai.010G211900, Gorai.010G212800, Gorai.010G213300, Gorai.010G214300, Gorai.010G214500, Gorai.010G214800, Gorai.010G215200, Gorai.010G215500, Gorai.010G216100, Gorai.010G216200, Gorai.010G217400, Gorai.010G217500, Gorai.010G218300,
Gorai.010G219100, Gorai.010G219200, Gorai.010G219300, Gorai.010G219600, Gorai.010G219800, Gorai.010G220400, Gorai.010G222700, Gorai.010G222900, Gorai.010G223000, Gorai.010G224600, Gorai.010G224700, Gorai.010G225300, Gorai.010G225400, Gorai.010G226300, Gorai.010G226500, Gorai.010G226700, Gorai.010G227400, Gorai.010G227600, Gorai.010G227700, Gorai.010G228700, Gorai.010G229200, Gorai.010G229700, Gorai.010G229800, Gorai.010G230700, Gorai.010G230800,
Gorai.010G231600, Gorai.010G232300, Gorai.010G232700, Gorai.010G232900, Gorai.010G234200, Gorai.010G234500, Gorai.010G235600, Gorai.010G235900, Gorai.010G236300, Gorai.010G236600, Gorai.010G237200, Gorai.010G237300, Gorai.010G237400, Gorai.010G237500, Gorai.010G237900, Gorai.010G238100, Gorai.010G238500, Gorai.010G240100, Gorai.010G240800, Gorai.010G241100, Gorai.010G241600, Gorai.010G241800, Gorai.010G242000, Gorai.010G242400, Gorai.010G243000,
Gorai.010G243500, Gorai.010G244000, Gorai.010G244400, Gorai.010G245700, Gorai.010G245800, Gorai.010G246000, Gorai.010G246200, Gorai.010G246500, Gorai.010G246700, Gorai.010G246800, Gorai.010G246900, Gorai.010G247100, Gorai.010G248300, Gorai.010G248500, Gorai.010G248700, Gorai.010G248800, Gorai.010G248900, Gorai.010G249800, Gorai.010G249900, Gorai.010G250300, Gorai.010G250500, Gorai.010G251200, Gorai.010G252400, Gorai.010G252600, Gorai.010G254100,
Gorai.010G254600, Gorai.010G256000, Gorai.010G256900, Gorai.011G000400, Gorai.011G000700, Gorai.011G001500, Gorai.011G001800, Gorai.011G002200, Gorai.011G004800, Gorai.011G004900, Gorai.011G005800, Gorai.011G005900, Gorai.011G006300, Gorai.011G007700, Gorai.011G008400, Gorai.011G010000, Gorai.011G010200, Gorai.011G010300, Gorai.011G010600, Gorai.011G010700, Gorai.011G010900, Gorai.011G011800, Gorai.011G011900, Gorai.011G012000, Gorai.011G012600,
Gorai.011G013700, Gorai.011G014100, Gorai.011G014800, Gorai.011G015400, Gorai.011G015700, Gorai.011G015800, Gorai.011G016200, Gorai.011G016400, Gorai.011G018600, Gorai.011G019000, Gorai.011G019100, Gorai.011G019700, Gorai.011G021400, Gorai.011G021700, Gorai.011G022300, Gorai.011G022600, Gorai.011G024800, Gorai.011G025200, Gorai.011G025300, Gorai.011G026300, Gorai.011G027000, Gorai.011G027500, Gorai.011G027900, Gorai.011G028100, Gorai.011G028400,
Gorai.011G029400, Gorai.011G029600, Gorai.011G031100, Gorai.011G031500, Gorai.011G032200, Gorai.011G032700, Gorai.011G033300, Gorai.011G034500, Gorai.011G035300, Gorai.011G035400, Gorai.011G036200, Gorai.011G036900, Gorai.011G037100, Gorai.011G037300, Gorai.011G037500, Gorai.011G038600, Gorai.011G038800, Gorai.011G038900, Gorai.011G039100, Gorai.011G039300, Gorai.011G040200, Gorai.011G040900, Gorai.011G041000, Gorai.011G042000, Gorai.011G042100
